Organism: Populus trichocarpa
Source: MapMan bin assignment (PLAZA 5.0)

Genes assigned to this bin (1):
- LOC7472752 (general transcription and DNA repair factor IIH helicase subunit XPB1)

MapMan bin: DNA damage response > nucleotide excision repair (NER) > multi-functional TFIIh complex > core module > subunit SSL2/XPB
Identifier: 14.6.3.2.3
Parent bin: DNA damage response > nucleotide excision repair (NER) > multi-functional TFIIh complex > core module
